Pathway: Rheumatoid arthritis - Myotis myotis (greater mouse-eared bat)
KEGG pathway mmyo05323
Organism: Myotis myotis (greater mouse-eared bat) (Eukaryotes > Animals > Mammals > Chiroptera)
The steps and any description are KEGG's general ones. This genome's genes are matched to them by orthology.
Class: Human Diseases > Immune disease

Rheumatoid arthritis (RA) is a chronic autoimmune joint disease where persistent inflammation affects bone remodeling leading to progressive bone destruction. In RA, abnormal activation of the immune system elevates pro-inflammatory cytokines and chemokines levels, which can promote synovial angiogenesis and leukocyte infiltration. The synovium forms a hyperplastic pannus with infiltrated macrophage-like and fibroblast-like synoviocytes and invades joints by secreting proteinases and inducing osteoclast differentiation.

## Interactions and regulation (reference wiring, genes placed by orthology)
- Key: -> activation, -| inhibition, => induced expression, =| repressed expression, --- binding, -+- dissociation, ..> indirect effect, -/- lost interaction, ... state change.
- CD80/CD86 -> CD28; CTLA4
- VEGFA -> FLT1/118654202 [FLT1]
- ANGPT1 --- TEK
- ITGAL/ITGB2 --- ICAM1
- TLR2/TLR4 -> JUN/FOS (indirect effect)
- TNFSF11 -> TNFRSF11A

## Genes
- 118650031: cathepsin L2-like [K01365; EC 3.4.22.15]
- 118654537: cathepsin L1-like [K01365; EC 3.4.22.15]
- 118667405: cathepsin L1-like isoform X1 [K01365; EC 3.4.22.15]
- 118667406: cathepsin L1-like [K01365; EC 3.4.22.15]
- 118667617: cathepsin L1 [K01365; EC 3.4.22.15]
- 118667634: cathepsin L1-like isoform X1 [K01365; EC 3.4.22.15]
- CTSK (118672754): cathepsin K [K01371; EC 3.4.22.38]
- MMP1 (118664460): interstitial collagenase [K01388; EC 3.4.24.7]
- 118664459: stromelysin-1-like isoform X1 [K01394; EC 3.4.24.17]
- ATP6V1H (118670820): V-type proton ATPase subunit H isoform X1 [K02144]
- ATP6V1A (118676142): V-type proton ATPase catalytic subunit A [K02145; EC 7.1.2.2]
- ATP6V0D2 (118670455): V-type proton ATPase subunit d 2 [K02146]
- ATP6V0D1 (118674875): V-type proton ATPase subunit d 1 [K02146]
- ATP6V1B2 (118657996): V-type proton ATPase subunit B, brain isoform [K02147]
- ATP6V1B1 (118668877): V-type proton ATPase subunit B, kidney isoform [K02147]
- ATP6V1C2 (118669278): V-type proton ATPase subunit C 2 isoform X1 [K02148]
- ATP6V1C1 (118670702): V-type proton ATPase subunit C 1 isoform X1 [K02148]
- ATP6V1D (118656775): V-type proton ATPase subunit D isoform X1 [K02149]
- ATP6V1E1 (118650310): V-type proton ATPase subunit E 1 isoform X1 [K02150]
- ATP6V1E2 (118669485): V-type proton ATPase subunit E 2 [K02150]
- ATP6V1F (118666428): V-type proton ATPase subunit F isoform X1 [K02151]
- 118666304: V-type H+-transporting ATPase subunit G [K02152]
- ATP6V1G1 (118667098): V-type proton ATPase subunit G 1 [K02152]
- 118667222: V-type H+-transporting ATPase subunit G [K02152]
- ATP6V1G3 (118678759): V-type proton ATPase subunit G 3 [K02152]
- ATP6V1G2 (118679590): V-type proton ATPase subunit G 2 [K02152]
- ATP6V0E1 (118658031): V-type proton ATPase subunit e 1 [K02153]
- 118662111: V-type H+-transporting ATPase subunit e [K02153]
- ATP6V0E2 (118665948): V-type proton ATPase subunit e 2 [K02153]
- ATP6V0A2 (118655501): V-type proton ATPase 116 kDa subunit a2 isoform X1 [K02154]
- TCIRG1 (118665201): V-type proton ATPase 116 kDa subunit a3 [K02154]
- ATP6V0A4 (118666617): V-type proton ATPase 116 kDa subunit a isoform X1 [K02154]
- ATP6V0A1 (118671503): V-type proton ATPase 116 kDa subunit a1 isoform X1 [K02154]
- ATP6V0C (118655969): V-type proton ATPase 16 kDa proteolipid subunit [K02155]
- 118679652: tumor necrosis factor superfamily, member 2 [K03156]
- LTB (118679631): lymphotoxin-beta isoform X1 [K03157]
- ATP6V0B (118676845): V-type proton ATPase 21 kDa proteolipid subunit [K03661]
- ATP6AP1 (118654072): V-type proton ATPase subunit S1 [K03662]
- FOS (118658230): proto-oncogene c-Fos [K04379]
- IL1A (118657543): interleukin-1 alpha isoform X1 [K04383]
- JUN (118676104): transcription factor AP-1 [K04448]
- IL1B (118657544): interleukin-1 beta [K04519]
- IFNG (118651276): interferon gamma [K04687]
- FLT1 (118650828): vascular endothelial growth factor receptor 1 isoform X1 [K05096; EC 2.7.10.1]
- 118654202: vascular endothelial growth factor receptor kdr-like [K05096; EC 2.7.10.1]
- TEK (118667603): angiopoietin-1 receptor isoform X1 [K05121; EC 2.7.10.1]
- TNFRSF11A (118663514): tumor necrosis factor receptor superfamily member 11A isoform X1 [K05147]
- IL6 (118666134): interleukin-6 [K05405]
- 118672330: C-C motif chemokine 3 [K05408]
- CD80 (118676556): T-lymphocyte activation antigen CD80 [K05412]
- CD86 (118676515): T-lymphocyte activation antigen CD86 isoform X1 [K05413]
- IL11 (118655194): interleukin 11 [K05417]
- IL23A (118651144): interleukin-23 subunit alpha [K05426]
- CSF2 (118658639): granulocyte-macrophage colony-stimulating factor [K05427]
- IL15 (118658401): interleukin-15 isoform X1 [K05433]
- VEGFA (118660010): vascular endothelial growth factor A [K05448]
- CSF1 (118672850): macrophage colony-stimulating factor 1 isoform X1 [K05453]
- ANGPT1 (118670723): angiopoietin-1 isoform X1 [K05465]
- TNFSF11 (118651542): tumor necrosis factor ligand superfamily member 11 [K05473]
- TNFSF13 (118672073): tumor necrosis factor ligand superfamily member 13 isoform X1 [K05475]
- TNFSF13B (118650194): tumor necrosis factor ligand superfamily member 13B isoform X1 [K05476]
- IL18 (118664355): interleukin-18 isoform X1 [K05482]
- IL17A (118659859): interleukin 17A [K05489]
- 118669814: growth-regulated protein homolog gamma-like [K05505]
- 118669825: growth-regulated protein homolog gamma-like [K05505]
- 118669830: growth-regulated protein homolog gamma-like [K05505]
- ITGAL (118656453): integrin alpha-L isoform X1 [K05718]
- ITGB2 (118676535): integrin beta-2 isoform X1 [K06464]
- CD28 (118662012): T-cell-specific surface glycoprotein CD28 [K06470]
- ICAM1 (118658133): intercellular adhesion molecule 1 isoform X1 [K06490]
- CTLA4 (118662149): cytotoxic T-lymphocyte protein 4 [K06538]
- 118660487: DLA class II histocompatibility antigen, DR-1 beta chain-like [K06752]
- 118679500: H-2 class II histocompatibility antigen, E-S beta chain-like [K06752]
- 118679523: RLA class II histocompatibility antigen, DP alpha-1 chain-like [K06752]
- 118679525: HLA class II histocompatibility antigen, DP beta 1 chain [K06752]
- 118679591: LOW QUALITY PROTEIN: DLA class II histocompatibility antigen, DR-1 beta chain-like [K06752]
- 118679613: HLA class II histocompatibility antigen, DQ beta 1 chain-like [K06752]
- 118679614: HLA class II histocompatibility antigen, DQ alpha 2 chain-like isoform X1 [K06752]
- 118679619: HLA class II histocompatibility antigen, DR alpha chain [K06752]
- 118679624: SLA class II histocompatibility antigen, DQ haplotype D alpha chain-like isoform X1 [K06752]
- 118679625: boLa class II histocompatibility antigen, DQB*0101 beta chain-like [K06752]
- 118679626: SLA class II histocompatibility antigen, DQ haplotype D alpha chain-like isoform X1 [K06752]
- 118679627: SLA class II histocompatibility antigen, DQ haplotype D alpha chain-like [K06752]
- 118679628: boLa class II histocompatibility antigen, DQB*0101 beta chain-like isoform X1 [K06752]
- 118679633: HLA class II histocompatibility antigen, DM beta chain [K06752]
- 118679640: HLA class II histocompatibility antigen, DM alpha chain [K06752]
- CXCL8 (118670543): interleukin-8 [K10030]
- 118671044: C-X-C motif chemokine 15-like [K10030]
- CXCL12 (118679334): stromal cell-derived factor 1 isoform X1 [K10031]
- TLR2 (118658736): toll-like receptor 2 [K10159]
- TLR4 (118667106): toll-like receptor 4 [K10160]
- CCL5 (118671844): C-C motif chemokine 5 [K12499]
- TGFB1 (118674276): transforming growth factor beta-1 proprotein isoform X1 [K13375]
- TGFB2 (118678846): transforming growth factor beta-2 proprotein isoform X1 [K13376]
- TGFB3 (118658350): transforming growth factor beta-3 proprotein [K13377]
- ACP5 (118658936): tartrate-resistant acid phosphatase type 5 [K14379; EC 3.1.3.2]
- 118672334: C-C motif chemokine 2-like [K14624]
- CCL20 (118662024): C-C motif chemokine 20 [K14625]
